A KEGG organism pathway
Organism: Weissella cibaria (Prokaryotes > Bacteria > Bacilli > Weissella)
Genes are placed on KEGG's reference pathway by orthology. The organism may not use every step.

## Reactions
- Acetoacetyl-CoA + Acetyl-CoA => (S)-3-Hydroxy-3-methylglutaryl-CoA. (S)-3-Hydroxy-3-methylglutaryl-CoA + CoA <=> Acetyl-CoA + H2O + Acetoacetyl-CoA (R01978, EC 2.3.3.10). Catalysed by hydroxymethylglutaryl-CoA synthase: AO080_06480.
- Pyruvate => (S)-2-Acetolactate. (S)-2-Acetolactate + CO2 <=> 2 Pyruvate (R00226, EC 2.2.1.6). Catalysed by acetolactate synthase I/II/III large subunit: AO080_04350.
- (S)-2-Acetolactate => (R)-Acetoin. (S)-2-Acetolactate <=> (R)-Acetoin + CO2 (R02948, EC 4.1.1.5). Catalysed by acetolactate decarboxylase: AO080_04355, AO080_07135.
- (R)-Acetoin <=> (R,R)-Butane-2,3-diol. (R,R)-Butane-2,3-diol + NAD+ <=> (R)-Acetoin + NADH + H+ (R02946, EC 1.1.1.4). Catalysed by meso-butanediol dehydrogenase / (S,S)-butanediol dehydrogenase / diacetyl reductase: AO080_01205, AO080_11005.
- Diacetyl => (R)-Acetoin. (R)-Acetoin + NAD+ <=> Diacetyl + NADH + H+ (R02855, EC 1.1.1.303). Catalysed by meso-butanediol dehydrogenase / (S,S)-butanediol dehydrogenase / diacetyl reductase: AO080_01205, AO080_11005.
- Diacetyl => (S)-Acetoin. Diacetyl + NADH + H+ <=> (S)-Acetoin + NAD+ (R09078, EC 1.1.1.304). Catalysed by meso-butanediol dehydrogenase / (S,S)-butanediol dehydrogenase / diacetyl reductase: AO080_01205, AO080_11005.
- (S)-Acetoin <=> (S,S)-Butane-2,3-diol. (S,S)-Butane-2,3-diol + NAD+ <=> (S)-Acetoin + NADH + H+ (R03707, EC 1.1.1.76). Catalysed by meso-butanediol dehydrogenase / (S,S)-butanediol dehydrogenase / diacetyl reductase: AO080_01205, AO080_11005.
- Butanal => Butanoyl-CoA. Butanal + CoA + NAD+ <=> Butanoyl-CoA + NADH + H+ (R01172, EC 1.2.1.10). Catalysed by acetaldehyde dehydrogenase / alcohol dehydrogenase: AO080_03240, AO080_10215.
- (S)-3-Hydroxybutanoyl-CoA <=> Acetoacetyl-CoA. (S)-3-Hydroxybutanoyl-CoA + NAD+ <=> Acetoacetyl-CoA + NADH + H+ (R01975, EC 1.1.1.35). Catalysed by 3-hydroxyacyl-CoA dehydrogenase: AO080_11835.
- meso-2,3-Butanediol <=> (R)-Acetoin. meso-2,3-Butanediol + NAD+ <=> (R)-Acetoin + NADH + H+ (R10505, EC 1.1.1.-). Catalysed by meso-butanediol dehydrogenase / (S,S)-butanediol dehydrogenase / diacetyl reductase: AO080_01205, AO080_11005.

This pathway is Butanoate metabolism - Weissella cibaria.
KEGG pathway wcb00650
Class: Metabolism > Carbohydrate metabolism
